Pathway: Other glycan degradation - Flavobacterium okayamense
KEGG pathway fok00511
Organism: Flavobacterium okayamense (Prokaryotes > Bacteria > Bacteroidota > Flavobacterium)
The steps and any description are KEGG's general ones. This genome's genes are matched to them by orthology.
Only part of this genome's gene assignments is listed here.
Class: Metabolism > Glycan biosynthesis and metabolism

Genes:
KK2020170_03220: beta-mannosidase [K01192; EC 3.2.1.25]
aspG (KK2020170_03240): N4-(beta-N-acetylglucosaminyl)-L-asparaginase [K01444; EC 3.5.1.26]
KK2020170_03250: beta-N-acetylhexosaminidase [K12373; EC 3.2.1.52]
